Path2Models BMID000000142031: genome-scale metabolic model of Mycobacterium canettii (strain CIPT 140010059)
Generated automatically from KEGG and MetaCyc with the SuBliMinaL Toolbox for the Path2Models project (PMID 24180668). The file also holds 1553 placeholder transport steps without genes, one for each metabolite, which are not listed.

The model has 1541 reactions, 3048 metabolites and 1171 genes. Metabolites by compartment: intracellular 1508, extracellular 1507, biomass 33.
The model assigns no subsystems; reactions are grouped by the KEGG pathway of their KEGG reaction, so a group may be only a fragment of its pathway. Arrows are two-way because the pipeline did not curate directions.

Subsystems (reactions, genes):
- Reactions with no subsystem: 525, 363
- Purine metabolism: 77, 89
- Pyrimidine metabolism: 48, 58
- Porphyrin and chlorophyll metabolism: 48, 49
- Fatty acid biosynthesis: 47, 13
- Pyruvate metabolism: 42, 75
- Glycolysis / Gluconeogenesis: 40, 55
- Arginine and proline metabolism: 40, 60
- Cysteine and methionine metabolism: 31, 38
- Carbon fixation pathways in prokaryotes: 30, 105
- Alanine, aspartate and glutamate metabolism: 30, 43
- Methane metabolism: 29, 55
- Phenylalanine, tyrosine and tryptophan biosynthesis: 29, 32
- Amino sugar and nucleotide sugar metabolism: 28, 35
- Starch and sucrose metabolism: 27, 29
- Citrate cycle (TCA cycle): 26, 50
- Glycine, serine and threonine metabolism: 26, 47
- Fatty acid degradation: 26, 59
- One carbon pool by folate: 25, 23
- Valine, leucine and isoleucine biosynthesis: 24, 24
- Aminoacyl-tRNA biosynthesis: 24, 35
- Valine, leucine and isoleucine degradation: 22, 58
- Glycerophospholipid metabolism: 22, 33
- Folate biosynthesis: 21, 16
- Nicotinate and nicotinamide metabolism: 21, 29
- Pentose phosphate pathway: 20, 25
- Pantothenate and CoA biosynthesis: 20, 28
- Carbon fixation in photosynthetic organisms: 19, 18
- Glyoxylate and dicarboxylate metabolism: 19, 51
- Butanoate metabolism: 19, 82
- Tyrosine metabolism: 19, 12
- Propanoate metabolism: 18, 47
- Terpenoid backbone biosynthesis: 18, 29
- Glutathione metabolism: 16, 21
- Sulfur metabolism: 16, 19
- Nitrogen metabolism: 16, 31
- Lysine biosynthesis: 15, 15
- Fructose and mannose metabolism: 14, 15
- Galactose metabolism: 14, 17
- Fatty acid elongation: 14, 35
- Peptidoglycan biosynthesis: 14, 16
- Biosynthesis of unsaturated fatty acids: 13, 11
- Benzoate degradation: 13, 60
- Ubiquinone and other terpenoid-quinone biosynthesis: 12, 11
- Phenylalanine metabolism: 12, 45
- Tryptophan metabolism: 11, 55
- Histidine metabolism: 11, 20
- Chlorocyclohexane and chlorobenzene degradation: 11, 5
- Riboflavin metabolism: 11, 12
- Inositol phosphate metabolism: 10, 11
- Cyanoamino acid metabolism: 10, 10
- Selenocompound metabolism: 10, 10
- Biotin metabolism: 10, 14
- Thiamine metabolism: 9, 12
- Vitamin B6 metabolism: 9, 8
- Taurine and hypotaurine metabolism: 8, 13
- beta-Alanine metabolism: 8, 30
- Streptomycin biosynthesis: 8, 13
- Limonene and pinene degradation: 8, 25
- Steroid degradation: 8, 13
- Geraniol degradation: 7, 24
- Chloroalkane and chloroalkene degradation: 7, 9
- D-Glutamine and D-glutamate metabolism: 6, 16
- Lipopolysaccharide biosynthesis: 6, 4
- Lysine degradation: 5, 48
- Aminobenzoate degradation: 5, 41
- Glycerolipid metabolism: 5, 8
- C5-Branched dibasic acid metabolism: 5, 13
- Xylene degradation: 5, 10
- Pentose and glucuronate interconversions: 4, 5
- Dioxin degradation: 4, 11
- Styrene degradation: 4, 8
- Polyketide sugar unit biosynthesis: 4, 7
- Lipoic acid metabolism: 4, 2
- Phenylpropanoid biosynthesis: 4, 2
- Glucosinolate biosynthesis: 3, 3
- Isoquinoline alkaloid biosynthesis: 3, 4
- Tropane, piperidine and pyridine alkaloid biosynthesis: 3, 4
- Ether lipid metabolism: 3, 6
- Toluene degradation: 3, 13
- Carotenoid biosynthesis: 3, 1
- Biosynthesis of type II polyketide products: 3, 0
- Synthesis and degradation of ketone bodies: 2, 12
- Steroid biosynthesis: 2, 1
- Biosynthesis of siderophore group nonribosomal peptides: 2, 2
- Novobiocin biosynthesis: 2, 4
- Caprolactam degradation: 2, 25
- Fluorobenzoate degradation: 2, 2
- D-Alanine metabolism: 2, 3
- Naphthalene degradation: 2, 3
- Nitrotoluene degradation: 2, 4
- Primary bile acid biosynthesis: 2, 2
- Retinol metabolism: 2, 3
- Ascorbate and aldarate metabolism: 1, 1
- Atrazine degradation: 1, 6
- Betalain biosynthesis: 1, 1
- Benzoxazinoid biosynthesis: 1, 2
- Butirosin and neomycin biosynthesis: 1, 1
- Biosynthesis of vancomycin group antibiotics: 1, 4
- Tetracycline biosynthesis: 1, 3
- Aflatoxin biosynthesis: 1, 3
- Arachidonic acid metabolism: 1, 2
- Linoleic acid metabolism: 1, 1
- Zeatin biosynthesis: 1, 1
- Caffeine metabolism: 1, 1
- Steroid hormone biosynthesis: 1, 1
- Biosynthesis of ansamycins: 1, 1
- Polycyclic aromatic hydrocarbon degradation: 1, 0
- Sphingolipid metabolism: 1, 1

Biomass reaction BIOMASS_REACTION: glycine + L-tyrosine zwitterion + L-aspartate(1-) + L-lysinium(1+) + L-threonine zwitterion + L-isoleucine zwitterion + L-leucine zwitterion + L-valine zwitterion + L-argininium(1+) + L-asparagine zwitterion + glutamate(1-) + L-glutamine zwitterion + L-proline + L-histidine zwitterion + L-alanine zwitterion + L-serine + L-cysteine zwitterion + L-methionine zwitterion + L-phenylalanine + L-tryptophan zwitterion + AMP + GMP(3-) + CMP + UMP(2-) + dAMP + dGMP(2-) + dCMP(2-) + dTMP + glycogen + ATP => ADP + phosphate + biomass